Protoporphyrin-IX biosynthesis in Leishmania enriettii

Class: Porphyrin-containing compound metabolism. Proteins placed by automatic annotation (unreviewed entries).

Sub-pathway: protoporphyrinogen-IX from coproporphyrinogen-III (O2 route)
Step 1 of 1: coproporphyrinogen oxidase (EC 1.3.3.3). Genes: CUR178_07573 (A0A836H718)
  coproporphyrinogen III + O2 + 2 H(+) = protoporphyrinogen IX + 2 CO2 + 2 H2O [RHEA:18257]

Not placed at a step:
Other members. Genes: CUR178_08405 (A0A836HSV7)
